A KEGG organism pathway
Organism: Yoonia rhodophyticola (Prokaryotes > Bacteria > Alphaproteobacteria > Yoonia)
Derived from the reference map by orthology, which does not show that the pathway is active here.
Only part of this genome's gene assignments is listed here.

[Reactions]
* Malonyl-CoA + Acyl-carrier protein => Malonyl-[acyl-carrier protein]. Malonyl-CoA + Acyl-carrier protein <=> CoA + Malonyl-[acyl-carrier protein] (R01626, EC 2.3.1.39). Catalysed by [acyl-carrier-protein] S-malonyltransferase: fabD (AABB31_13330).
* Apo-[acyl-carrier protein] => Acyl-carrier protein. CoA + Apo-[acyl-carrier protein] <=> Adenosine 3',5'-bisphosphate + Acyl-carrier protein (R01625, EC 2.7.8.7). Catalysed by holo-[acyl-carrier protein] synthase: acpS (AABB31_06905).

Name of this pathway: Mycolic acid biosynthesis - Yoonia rhodophyticola
KEGG pathway yrh00074
Class: Metabolism > Lipid metabolism
